Isopentenyl diphosphate biosynthesis via DXP pathway in Ziziphus jujuba

Class: Isoprenoid biosynthesis. Proteins placed by automatic annotation (unreviewed entries).

Sub-pathway: isopentenyl diphosphate from 1-deoxy-D-xylulose 5-phosphate
Step 1 of 6: 1-deoxy-D-xylulose-5-phosphate reductoisomerase (EC 1.1.1.267). Genes: LOC107418411 (A0A6P3ZSS5)
  2-C-methyl-D-erythritol 4-phosphate + NADP(+) = 1-deoxy-D-xylulose 5-phosphate + NADPH + H(+) [RHEA:13717]
